Disease: Distal Renal Tubular Acidosis
Species: Mus musculus
Database: Rat Genome Database disease ontology annotations
Identifier: DOID:9007406
Parent terms: is a renal tubular acidosis
Child terms with annotated genes: autosomal recessive distal renal tubular acidosis 3 with or without sensorineural hearing loss (2); Distal Renal Tubular Acidosis 2 with Progressive Nerve Deafness (1); Distal Renal Tubular Acidosis, with Normal Red Cell Morphology (1); Distal Renal Tubular Acidosis 1 (1); Distal Renal Tubular Acidosis 4 with Hemolytic Anemia (2)
Evidence codes: ISO sequence orthology

Genes annotated directly (8):
- Wdr72 (WD repeat domain 72): ISO from ClinVar PMID:25741868
- Slc34a1 (solute carrier family 34 (sodium phosphate), member 1): ISO from ClinVar PMID:25741868
- Atp6v0a4 (ATPase, H+ transporting, lysosomal V0 subunit A4): ISO from ClinVar PMID:12414817
- Clcn5 (chloride channel, voltage-sensitive 5): ISO from ClinVar PMID:24081861
- Slc4a1 (solute carrier family 4 (anion exchanger), member 1): ISO from ClinVar PMID:11934690
- Atp6v1c2 (ATPase, H+ transporting, lysosomal V1 subunit C2): ISO from ClinVar PMID:31959358
- Foxi1 (forkhead box I1): ISO from ClinVar
- Slc4a2 (solute carrier family 4 (anion exchanger), member 2): ISO from ClinVar PMID:31959358

Further genes annotated to more specific terms (1):
- Atp6v1b1 (ATPase, H+ transporting, lysosomal V1 subunit B1)
